Metabolism and regulation

Organism: Arabidopsis lyrata
Source: Plant Reactome R-ALY-2744345; GO: metabolic process (GO:0008152)

Inferred computationally, by protein orthology, from the curated rice pathway; names of forms and residue numbers follow that pathway's proteins.

Sub-pathways:
- Generation of precursor metabolites and energy
- Amino acid metabolism
- Amine and polyamine biosynthesis
- Carbohydrate metabolism
- Cofactor biosyntheses
- Detoxification
- Hormone signaling, transport, and metabolism
- Secondary metabolism
- Fatty acid and lipid metabolism
- Inorganic nutrients metabolism
- Nucleotide metabolism
- Photorespiration

Genes (sub-pathways included) (1025): ACS11, ACS2, AFB3, AOAT2, ATCIMS, ATFX, ATGGH2, ATGGH3, ATTSC13, Al_scaffold_0001_1171, Al_scaffold_0001_1456, Al_scaffold_0001_1457, Al_scaffold_0001_1761, Al_scaffold_0001_3492, Al_scaffold_0001_4669, Al_scaffold_0001_4800, Al_scaffold_0002_2053, Al_scaffold_0002_2143, Al_scaffold_0002_2733, Al_scaffold_0003_2177, Al_scaffold_0003_2273, Al_scaffold_0003_27, Al_scaffold_0003_788, Al_scaffold_0004_1976, Al_scaffold_0004_2992, Al_scaffold_0004_72, Al_scaffold_0005_1457, Al_scaffold_0005_593, Al_scaffold_0006_1511, Al_scaffold_0006_1722, Al_scaffold_0006_279, Al_scaffold_0007_2074, Al_scaffold_0007_2104, Al_scaffold_0007_3048, Al_scaffold_0007_3056, Al_scaffold_0008_132, Al_scaffold_0008_2175, Al_scaffold_0008_326, Al_scaffold_0008_709, Al_scaffold_0048_9, Al_scaffold_0242_2, BCAT4, DHS1, DXPS3, GAE1, GAE2, GAE4, GAPC, GLT1, GPT1, GSA2, HMG1, HMT3, IAR3, LOC110227271, LOC9298370, LOC9299225, LOC9299319, LOC9299396, LOC9299401, LOC9299474, LOC9299496, LOC9299601, LOC9299688, LOC9299693, LOC9299700, LOC9299710, LOC9299956, LOC9299957, LOC9300100, LOC9300121, LOC9300161, LOC9300172, LOC9300181, LOC9300189, LOC9300230, LOC9300300, LOC9300377, LOC9300449, LOC9300505, LOC9300549, LOC9300554, LOC9300574, LOC9300633, LOC9300717, LOC9300770, LOC9300808, LOC9300813, LOC9300894, LOC9300931, LOC9300949, LOC9300972, LOC9301055, LOC9301057, LOC9301107, LOC9301121, LOC9301155, LOC9301238, LOC9301277, LOC9301435, LOC9301439, LOC9301486, LOC9301563, LOC9301757, LOC9301823, LOC9301833, LOC9301842, LOC9301995, LOC9302053, LOC9302085, LOC9302158, LOC9302234, LOC9302294, LOC9302296, LOC9302387, LOC9302398, LOC9302414, LOC9302420, LOC9302460, LOC9302599, LOC9302607, LOC9302680, LOC9302685, LOC9302719, LOC9302722, LOC9302743, LOC9302760, LOC9302761, LOC9302813, LOC9302845, LOC9302852, LOC9302859, LOC9302861, LOC9302889, LOC9302908, LOC9302910, LOC9302957, LOC9302968, LOC9302994, LOC9303005, LOC9303008, LOC9303064, LOC9303078, LOC9303098, LOC9303101, LOC9303149, LOC9303155, LOC9303179, LOC9303181, LOC9303217, LOC9303232, LOC9303236, LOC9303243, LOC9303270, LOC9303277, LOC9303284, LOC9303300, LOC9303317, LOC9303330, LOC9303350, LOC9303391, LOC9303411, LOC9303441, LOC9303457, LOC9303464, LOC9303505, LOC9303512, LOC9303614, LOC9303634, LOC9303698, LOC9303713, LOC9303757, LOC9303768, LOC9303772, LOC9303847, LOC9303918, LOC9303996, LOC9303998, LOC9304019, LOC9304049, LOC9304107, LOC9304160, LOC9304179, LOC9304207, LOC9304269, LOC9304296, LOC9304314, LOC9304500, LOC9304728, LOC9304798, LOC9304843, LOC9304848, LOC9304882, LOC9304885, LOC9304905, LOC9304951, LOC9304959, LOC9304984, LOC9305108, LOC9305145, LOC9305164, LOC9305190, LOC9305194, LOC9305204, LOC9305225, LOC9305236, LOC9305254, LOC9305271, LOC9305283, LOC9305289, LOC9305293, LOC9305347, LOC9305362, LOC9305371, LOC9305393, LOC9305454, LOC9305475, LOC9305525, LOC9305530, LOC9305556, LOC9305575, LOC9305659, LOC9305677, LOC9305709, LOC9305726, LOC9305778, LOC9305781, LOC9305808, LOC9305843, LOC9305872, LOC9305971, LOC9305989, LOC9306021, LOC9306097, LOC9306128, LOC9306151, LOC9306191, LOC9306204, LOC9306209, LOC9306252, LOC9306257, LOC9306346, LOC9306378, LOC9306421, LOC9306540, LOC9306641, LOC9306740, LOC9306865, LOC9306906, LOC9306958, LOC9306979, LOC9307120, LOC9307130, LOC9307212, LOC9307241, LOC9307242, LOC9307249, LOC9307252, LOC9307255, LOC9307256, LOC9307257, LOC9307263, LOC9307313, LOC9307358, LOC9307378, LOC9307379, LOC9307385, LOC9307386, LOC9307391, LOC9307437, LOC9307478, LOC9307526, LOC9307535, LOC9307540, LOC9307573, LOC9307588, LOC9307650, LOC9307668, LOC9307698, LOC9307702, LOC9307717, LOC9307722, LOC9307753, LOC9307787, LOC9307825, LOC9307862, LOC9307940, LOC9307942, LOC9307962, LOC9308026, LOC9308033, LOC9308082, LOC9308098, LOC9308099, LOC9308121, LOC9308135, LOC9308301, LOC9308340, LOC9308343, LOC9308399, LOC9308488, LOC9308530, LOC9308646, LOC9308674, LOC9308696, LOC9308785, LOC9308832, LOC9308867, LOC9308898, LOC9309008, LOC9309009, LOC9309039, LOC9309215, LOC9309245, LOC9309354, LOC9309404, LOC9309413, LOC9309514, LOC9309527, LOC9309549, LOC9309550, LOC9309674, LOC9309737, LOC9309759, LOC9309762, LOC9309780, LOC9309796, LOC9309835, LOC9309849, LOC9309850, LOC9309859, LOC9310055, LOC9310083, LOC9310093, LOC9310108, LOC9310117, LOC9310128, LOC9310186, LOC9310191, LOC9310252, LOC9310261, LOC9310322, LOC9310341, LOC9310450, LOC9310561, LOC9310574, LOC9310794, LOC9310795, LOC9310891, LOC9310945, LOC9310998, LOC9311137, LOC9311181, LOC9311187, LOC9311190, LOC9311191, LOC9311200, LOC9311313, LOC9311330, LOC9311398, LOC9311664, LOC9311669, LOC9311680, LOC9311796, LOC9311849, LOC9311866, LOC9311867, LOC9311909, LOC9311946, LOC9311950, LOC9312058, LOC9312103, LOC9312142, LOC9312173, LOC9312174, LOC9312211, LOC9312234, LOC9312243, LOC9312318, LOC9312384, LOC9312385, LOC9312394, LOC9312395, LOC9312396, LOC9312493, LOC9312550, LOC9312577, LOC9312656, LOC9312769, LOC9312774, LOC9312789, LOC9312801, LOC9312816, LOC9312855, LOC9312861, LOC9312863, LOC9312939, LOC9313006, LOC9313013, LOC9313061, LOC9313068, LOC9313093, LOC9313138, LOC9313231, LOC9313400, LOC9313423, LOC9313456, LOC9313557, LOC9313573, LOC9313574, LOC9313575, LOC9313576, LOC9313653, LOC9313658, LOC9313700, LOC9313793, LOC9313834, LOC9313862, LOC9313874, LOC9313927, LOC9313962, LOC9313963, LOC9314022, LOC9314033, LOC9314060, LOC9314080, LOC9314101, LOC9314102, LOC9314207, LOC9314227, LOC9314235, LOC9314298, LOC9314318, LOC9314337, LOC9314371, LOC9314416, LOC9314454, LOC9314456, LOC9314504, LOC9314575, LOC9314604, LOC9314626, LOC9314671, LOC9314677, LOC9314709, LOC9314883, LOC9314916, LOC9315004, LOC9315014, LOC9315081, LOC9315087, LOC9315142, LOC9315280, LOC9315281, LOC9315295, LOC9315309, LOC9315363, LOC9315403, LOC9315456, LOC9315513, LOC9315646, LOC9315665, LOC9315718, LOC9315748, LOC9315792, LOC9315810, LOC9315829, LOC9315901, LOC9315964, LOC9315986, LOC9316001, LOC9316064, LOC9316078, LOC9316090, LOC9316091, LOC9316106, LOC9316174, LOC9316191, LOC9316237, LOC9316247, LOC9316303, LOC9316320, LOC9316376, LOC9316413, LOC9316505, LOC9316511, LOC9316662, LOC9316717, LOC9316751, LOC9316808, LOC9316870, LOC9316874, LOC9316951, LOC9316999, LOC9317012, LOC9317030, LOC9317074, LOC9317145, LOC9317181, LOC9317213, LOC9317286, LOC9317328, LOC9317442, LOC9317460, LOC9317511, LOC9317518, LOC9317554, LOC9317708, LOC9317750, LOC9317765, LOC9317848, LOC9317857, LOC9317922, LOC9317951, LOC9317964, LOC9317995, LOC9318010, LOC9318012, LOC9318013, LOC9318050, LOC9318060, LOC9318100, LOC9318245, LOC9318256, LOC9318261, LOC9318277, LOC9318306, LOC9318391, LOC9318611, LOC9318615, LOC9318653, LOC9318697, LOC9318724, LOC9318728, LOC9318796, LOC9318834, LOC9318856, LOC9318936, LOC9319048, LOC9319152, LOC9319155, LOC9319166, LOC9319172, LOC9319173, LOC9319222, LOC9319250, LOC9319286, LOC9319354, LOC9319450, LOC9319462, LOC9319474, LOC9319500, LOC9319528, LOC9319546, LOC9319583, LOC9319703, LOC9319809, LOC9319868, LOC9319879, LOC9319892, LOC9320030, LOC9320113, LOC9320116, LOC9320119, LOC9320120, LOC9320139, LOC9320219, LOC9320264, LOC9320268, LOC9320279, LOC9320316, LOC9320319, LOC9320336, LOC9320357, LOC9320366, LOC9320376, LOC9320390, LOC9320405, LOC9320410, LOC9320478, LOC9320516, LOC9320531, LOC9320537, LOC9320542, LOC9320558, LOC9320622, LOC9320639, LOC9320659, LOC9320728, LOC9320824, LOC9320901, LOC9320906, LOC9320909, LOC9320941, LOC9321010, LOC9321108, LOC9321110, LOC9321174, LOC9321209, LOC9321229, LOC9321238, LOC9321261, LOC9321284, LOC9321297, LOC9321370, LOC9321420, LOC9321433, LOC9321499, LOC9321529, LOC9321553, LOC9321562, LOC9321667, LOC9321805, LOC9321818, LOC9321869, LOC9321879, LOC9321937, LOC9322024, LOC9322025, LOC9322122, LOC9322135, LOC9322136, LOC9322176, LOC9322183, LOC9322188, LOC9322232, LOC9322300, LOC9322332, LOC9322411, LOC9322439, LOC9322470, LOC9322530, LOC9322539, LOC9322765, LOC9322850, LOC9323164, LOC9323221, LOC9323226, LOC9323292, LOC9323373, LOC9323374, LOC9323375, LOC9323391, LOC9323395, LOC9323402, LOC9323409, LOC9323447, LOC9323464, LOC9323501, LOC9323518, LOC9323572, LOC9323610, LOC9323618, LOC9323648, LOC9323652, LOC9323665, LOC9323734, LOC9323766, LOC9323767, LOC9323808, LOC9323818, LOC9323838, LOC9323851, LOC9323852, LOC9323853, LOC9323897, LOC9323975, LOC9323986, LOC9324089, LOC9324129, LOC9324198, LOC9324213, LOC9324233, LOC9324293, LOC9324298, LOC9324639, LOC9324707, LOC9324790, LOC9324795, LOC9324809, LOC9324827, LOC9324841, LOC9324885, LOC9324956, LOC9324989, LOC9325035, LOC9325037, LOC9325042, LOC9325047, LOC9325063, LOC9325069, LOC9325070, LOC9325082, LOC9325152, LOC9325212, LOC9325221, LOC9325305, LOC9325308, LOC9325316, LOC9325355, LOC9325498, LOC9325555, LOC9325665, LOC9325674, LOC9325700, LOC9325712, LOC9325746, LOC9325756, LOC9325761, LOC9325771, LOC9325791, LOC9325852, LOC9325963, LOC9325975, LOC9325986, LOC9326001, LOC9326032, LOC9326040, LOC9326068, LOC9326110, LOC9326152, LOC9326186, LOC9326201, LOC9326230, LOC9326296, LOC9326343, LOC9326392, LOC9326408, LOC9326421, LOC9326429, LOC9326503, LOC9326547, LOC9326608, LOC9326631, LOC9326654, LOC9326757, LOC9326758, LOC9326796, LOC9326816, LOC9326945, LOC9327015, LOC9327029, LOC9327055, LOC9327063, LOC9327077, LOC9327186, LOC9327187, LOC9327225, LOC9327283, LOC9327306, LOC9327351, LOC9327498, LOC9327507, LOC9327520, LOC9327617, LOC9327631, LOC9327638, LOC9327689, LOC9327714, LOC9327724, LOC9327765, LOC9327874, LOC9327881, LOC9327900, LOC9327924, LOC9327949, LOC9327961, LOC9328021, LOC9328139, LOC9328218, LOC9328252, LOC9328270, LOC9328288, LOC9328289, LOC9328314, LOC9328537, LOC9328557, LOC9328588, LOC9328608, LOC9328719, LOC9328732, LOC9328813, LOC9328900, LOC9328912, LOC9328966, LOC9329013, LOC9329019, LOC9329027, LOC9329035, LOC9329055, LOC9329159, LOC9329268, LOC9329286, LOC9329321, LOC9329338, LOC9329339, LOC9329373, LOC9329457, LOC9329547, LOC9329661, LOC9329772, LOC9329985, LOC9330048, LOC9330134, LOC9330202, LOC9330313, LOC9330315, LOC9330316, LOC9330377, LOC9330384, LOC9330390, LOC9330405, LOC9330478, LOC9330491, LOC9330549, LOC9330626, LOC9330632, MIOX1, MIOX2, MIOX4, NCED2, NCED3, NCED9, OASC, OMR1, P5CS1, PAL2, PAL3, PDC2, PDC3, PIL6, PIN1, PP2A-2, PP2A-3, PP2A-4, PPX1, RGP2, SBPASE, SDH2-1, SDH2-2, SMO2-2, SMT3, TSB1, TSB2, UGE3, UGE5, UGT73D1, WRKY40, WRKY69, YLS2, fgenesh1_pg.C_scaffold_1001739, fgenesh1_pg.C_scaffold_132000003, fgenesh1_pg.C_scaffold_161000001, fgenesh1_pg.C_scaffold_2000170, fgenesh1_pg.C_scaffold_262000001, fgenesh1_pg.C_scaffold_3001025, fgenesh1_pg.C_scaffold_3001820, fgenesh1_pg.C_scaffold_3002835, fgenesh1_pg.C_scaffold_4000179, fgenesh1_pg.C_scaffold_5001472, fgenesh1_pg.C_scaffold_5002065, fgenesh1_pg.C_scaffold_6003139, fgenesh1_pg.C_scaffold_7000472, fgenesh1_pg.C_scaffold_7000746, fgenesh1_pg.C_scaffold_862000001, fgenesh1_pm.C_scaffold_1000665, fgenesh1_pm.C_scaffold_1000893, fgenesh1_pm.C_scaffold_1000980, fgenesh1_pm.C_scaffold_1001236, fgenesh1_pm.C_scaffold_1001259, fgenesh1_pm.C_scaffold_1001391, fgenesh1_pm.C_scaffold_1001397, fgenesh1_pm.C_scaffold_1001597, fgenesh1_pm.C_scaffold_1001641, fgenesh1_pm.C_scaffold_1001781, fgenesh1_pm.C_scaffold_1002530, fgenesh1_pm.C_scaffold_2000087, fgenesh1_pm.C_scaffold_2000450, fgenesh1_pm.C_scaffold_2000502, fgenesh1_pm.C_scaffold_2001494, fgenesh1_pm.C_scaffold_3000708, fgenesh1_pm.C_scaffold_3001588, fgenesh1_pm.C_scaffold_3001698, fgenesh1_pm.C_scaffold_3001993, fgenesh1_pm.C_scaffold_3002777, fgenesh1_pm.C_scaffold_4000096, fgenesh1_pm.C_scaffold_4001405, fgenesh1_pm.C_scaffold_4001534, fgenesh1_pm.C_scaffold_60000002, fgenesh1_pm.C_scaffold_6001187, fgenesh1_pm.C_scaffold_6001819, fgenesh1_pm.C_scaffold_7000451, fgenesh1_pm.C_scaffold_7000632, fgenesh1_pm.C_scaffold_7000769, fgenesh1_pm.C_scaffold_7001733, fgenesh1_pm.C_scaffold_8001830, fgenesh1_pm.C_scaffold_990000001, fgenesh2_kg.1__1469__AT1G13560.1, fgenesh2_kg.1__1487__AT1G13740.1, fgenesh2_kg.1__164__AT1G02500.1, fgenesh2_kg.1__1781__AT1G16300.1, fgenesh2_kg.1__2164__AT1G19850.1, fgenesh2_kg.1__3210__AT1G30330.2, fgenesh2_kg.1__355__AT1G04250.1, fgenesh2_kg.1__3892__AT1G48030.2, fgenesh2_kg.1__4097__AT1G50090.1, fgenesh2_kg.1__4098__AT1G50110.1, fgenesh2_kg.1__4308__AT1G52340.1, fgenesh2_kg.1__4495__AT1G54100.1, fgenesh2_kg.1__460__AT1G05160.1, fgenesh2_kg.1__945__AT1G09090.2, fgenesh2_kg.2__1173__AT1G69190.1, fgenesh2_kg.2__1674__AT1G74040.1, fgenesh2_kg.2__2152__AT1G78580.1, fgenesh2_kg.2__2160__AT1G78660.2, fgenesh2_kg.2__2251__AT1G79530.1, fgenesh2_kg.2__402__AT1G60600.1, fgenesh2_kg.3__1068__AT3G10370.1, fgenesh2_kg.3__1134__AT3G10920.1, fgenesh2_kg.3__1222__AT3G11750.1, fgenesh2_kg.3__1288__AT3G12250.4, fgenesh2_kg.3__1430__AT3G13450.1, fgenesh2_kg.3__1485__AT3G13810.1, fgenesh2_kg.3__1630__AT3G15020.2, fgenesh2_kg.3__232__AT3G02870.1, fgenesh2_kg.3__2369__AT3G21500.2, fgenesh2_kg.3__2460__AT3G22425.2, fgenesh2_kg.3__2538__AT3G23230.1, fgenesh2_kg.3__2797__AT2G04560.1, fgenesh2_kg.3__3453__AT2G18450.1, fgenesh2_kg.3__416__AT3G04580.1, fgenesh2_kg.3__886__AT3G08840.2, fgenesh2_kg.471__1__AT3G23230.1, fgenesh2_kg.491__1__AT3G10370.1, fgenesh2_kg.4__108__AT2G21860.1, fgenesh2_kg.4__1163__AT2G31810.1, fgenesh2_kg.4__1570__AT2G35500.1, fgenesh2_kg.4__212__AT2G22900.1, fgenesh2_kg.4__2868__AT2G46510.1, fgenesh2_kg.4__405__AT2G24850.1, fgenesh2_kg.4__465__AT2G25540.1, fgenesh2_kg.4__704__AT2G27450.2, fgenesh2_kg.5__1013__AT3G46500.1, fgenesh2_kg.5__1031__AT3G46650.1, fgenesh2_kg.5__1058__AT2G39290.1, fgenesh2_kg.5__1225__AT3G48790.1, fgenesh2_kg.5__1488__AT3G51440.1, fgenesh2_kg.5__1680__AT3G53130.1, fgenesh2_kg.5__1862__AT3G54660.1, fgenesh2_kg.5__2142__AT3G57050.2, fgenesh2_kg.5__218__AT2G03210.1, fgenesh2_kg.5__2467__AT3G60100.1, fgenesh2_kg.5__2858__AT3G63520.1, fgenesh2_kg.5__65__AT2G01570.1, fgenesh2_kg.5__714__AT5G57890.1, fgenesh2_kg.5__715__AT1G25220.1, fgenesh2_kg.5__808__AT3G43790.1, fgenesh2_kg.5__841__AT3G44320.1, fgenesh2_kg.6__1584__AT5G16010.1, fgenesh2_kg.6__235__AT5G03290.1, fgenesh2_kg.6__3476__AT4G02280.1, fgenesh2_kg.6__348__AT5G04330.1, fgenesh2_kg.6__520__AT5G05860.1, fgenesh2_kg.6__79__AT5G01320.1, fgenesh2_kg.7__1625__AT4G26200.1, fgenesh2_kg.7__1841__AT4G24390.1, fgenesh2_kg.7__2559__AT4G17500.1, fgenesh2_kg.7__2626__AT4G16800.1, fgenesh2_kg.7__2724__AT4G15940.1, fgenesh2_kg.7__285__AT4G37670.2, fgenesh2_kg.7__2871__AT4G14680.1, fgenesh2_kg.7__3124__AT5G37180.1, fgenesh2_kg.7__3131__AT5G37020.1, fgenesh2_kg.7__3196__AT5G37850.2, fgenesh2_kg.7__3354__AT5G40610.1, fgenesh2_kg.7__3569__AT5G38430.1, fgenesh2_kg.7__3612__AT5G37950.2, fgenesh2_kg.7__496__AT4G35790.1, fgenesh2_kg.8__1063__AT5G51820.1, fgenesh2_kg.8__1310__AT5G54140.1, fgenesh2_kg.8__1632__AT5G57190.1, fgenesh2_kg.8__1671__AT5G57580.1, fgenesh2_kg.8__2012__AT5G60510.1, fgenesh2_kg.8__2248__AT5G62530.1, fgenesh2_kg.8__698__AT5G48300.1, fgenesh2_kg.8__70__AT5G47220.1, scaffold_100473.1, scaffold_101219.1, scaffold_101403.1, scaffold_101826.1, scaffold_102112.1, scaffold_102829.1, scaffold_103516.1, scaffold_104145.1, scaffold_104268.1, scaffold_104673.1, scaffold_104888.1, scaffold_200189.1, scaffold_200194.1, scaffold_201792.1, scaffold_202808.1, scaffold_203017.1, scaffold_301921.1, scaffold_304354.1, scaffold_401977.1, scaffold_403565.1, scaffold_500380.1, scaffold_500946.1, scaffold_501542.1, scaffold_502751.1, scaffold_503269.1, scaffold_503580.1, scaffold_601807.1, scaffold_602203.1, scaffold_602713.1, scaffold_603811.1, scaffold_604104.1, scaffold_700524.1, scaffold_700553.1, scaffold_701678.1, scaffold_701930.1, scaffold_77200001.1, scaffold_800101.1, scaffold_802850.1, scaffold_81400002.1
Oryza sativa Japonica Group genes: CPK13, CPK5, RBOHE, RBOHF